# sphingolipid metabolic pathway

Organism: Rattus rattus
Source: Rat Genome Database Pathway Ontology annotations
Evidence codes: ISO sequence orthology

Those metabolic reactions involved in the synthesis, utilization and/or degradation of sphingolipids - important components of animal and plant membranes. They contain a long chain amino alcohol and a ceramide core. Ceramides are also the precursors of glycolipids, also referred to as glycosphingolipids, which have attached sugar(s).

Genes annotated directly: ISO from SMPDB (22):
Acer1, Acer3, Arsa, B4galt6, Cerk, Degs2, Enpp7, Gal3st1, Galc, Gba1, Gla, Glb1, Neu3, Plpp1, Sgms1, Sgpl1, Sgpp2, Sphk2, Sptlc1, Sptlc2, Ugcg, Ugt8

Identifier: PW:0000197
Parent terms: is a lipid metabolic pathway
